Dimethylallyl diphosphate biosynthesis in Dialister invisus DSM 15470

Class: Isoprenoid biosynthesis. Proteins placed by automatic annotation (unreviewed entries).

Sub-pathway: dimethylallyl diphosphate from (2E)-4-hydroxy-3-methylbutenyl diphosphate
Step 1 of 1: 4-hydroxy-3-methylbut-2-enyl diphosphate reductase (EC 1.17.7.4). Genes: ispH (GCWU000321_00820, C9LMR5)
  dimethylallyl diphosphate + 2 oxidized [2Fe-2S]-[ferredoxin] + H2O = (2E)-4-hydroxy-3-methylbut-2-enyl diphosphate + 2 reduced [2Fe-2S]-[ferredoxin] + 2 H(+) [RHEA:24825]
  isopentenyl diphosphate + 2 oxidized [2Fe-2S]-[ferredoxin] + H2O = (2E)-4-hydroxy-3-methylbut-2-enyl diphosphate + 2 reduced [2Fe-2S]-[ferredoxin] + 2 H(+) [RHEA:24488]
